# Lipid metabolism > glycerolipid biosynthesis > phosphatidate > endoplasmic reticulum phosphatidate biosynthesis > NAD-dependent glycerol-3-phosphate dehydrogenase

Organism: Vanilla planifolia
Source: MapMan bin assignment (PLAZA 5.0)

Genes assigned to this bin (2):
- HPP92_000750
- HPP92_001652

Identifier: 5.2.1.2.1
Parent bin: Lipid metabolism > glycerolipid biosynthesis > phosphatidate > endoplasmic reticulum phosphatidate biosynthesis
